Organism: Blastococcus tunisiensis. Proteins placed by automatic annotation (unreviewed entries).

Member: phosphatidylglycerol--prolipoprotein diacylglyceryl transferase (EC 2.5.1.145). Genes: lgt (SAMN05216574_10110, A0A1I1VT42)
  L-cysteinyl-[prolipoprotein] + a 1,2-diacyl-sn-glycero-3-phospho-(1'-sn-glycerol) = an S-1,2-diacyl-sn-glyceryl-L-cysteinyl-[prolipoprotein] + sn-glycerol 1-phosphate + H(+) [RHEA:56712]

Pathway: lipoprotein biosynthesis (diacylglyceryl transfer) (protein modification) in Blastococcus tunisiensis.
